Pathway: Riboflavin metabolism - Exiguobacterium aurantiacum
KEGG pathway eaur00740
Organism: Exiguobacterium aurantiacum (Prokaryotes > Bacteria > Bacilli > Exiguobacterium)
The steps and any description are KEGG's general ones. This genome's genes are matched to them by orthology.
Class: Metabolism > Metabolism of cofactors and vitamins

Riboflavin biosynthesis, plants and bacteria, GTP => riboflavin/FMN/FAD (module M00125, complete in this genome)
(1) GTP => 2,5-Diamino-6-(5-phospho-D-ribosylamino)pyrimidin-4(3H)-one. GTP + 4 H2O <=> Formate + 2,5-Diamino-6-(5-phospho-D-ribosylamino)pyrimidin-4(3H)-one + 2 Orthophosphate (R00425, EC 3.5.4.25). Catalysed by 3,4-dihydroxy 2-butanone 4-phosphate synthase / GTP cyclohydrolase II: ribA (NMQ00_04075).
(2) 2,5-Diamino-6-(5-phospho-D-ribosylamino)pyrimidin-4(3H)-one => 5-Amino-6-(5'-phosphoribosylamino)uracil. 2,5-Diamino-6-(5-phospho-D-ribosylamino)pyrimidin-4(3H)-one + H2O <=> 5-Amino-6-(5'-phosphoribosylamino)uracil + Ammonia (R03459, EC 3.5.4.26). Catalysed by diaminohydroxyphosphoribosylaminopyrimidine deaminase / 5-amino-6-(5-phosphoribosylamino)uracil reductase: ribD (NMQ00_04065).
(3) 5-Amino-6-(5'-phosphoribosylamino)uracil => 5-Amino-6-(5'-phospho-D-ribitylamino)uracil. 5-Amino-6-(5'-phospho-D-ribitylamino)uracil + NADP+ <=> 5-Amino-6-(5'-phosphoribosylamino)uracil + NADPH + H+ (R03458, EC 1.1.1.193). Catalysed by diaminohydroxyphosphoribosylaminopyrimidine deaminase / 5-amino-6-(5-phosphoribosylamino)uracil reductase: ribD.
(4) 5-Amino-6-(5'-phospho-D-ribitylamino)uracil => 5-Amino-6-(1-D-ribitylamino)uracil. 5-Amino-6-(5'-phospho-D-ribitylamino)uracil + H2O <=> 5-Amino-6-(1-D-ribitylamino)uracil + Orthophosphate (R07280, EC 3.1.3.104). Catalysed by 5-amino-6-(5-phospho-D-ribitylamino)uracil phosphatase: NMQ00_11535.
(5) New starting compound: D-Ribulose 5-phosphate => L-3,4-Dihydroxybutan-2-one 4-phosphate. D-Ribulose 5-phosphate <=> L-3,4-Dihydroxybutan-2-one 4-phosphate + Formate (R07281, EC 4.1.99.12). Catalysed by 3,4-dihydroxy 2-butanone 4-phosphate synthase / GTP cyclohydrolase II: ribA.
(6) 5-Amino-6-(1-D-ribitylamino)uracil + L-3,4-Dihydroxybutan-2-one 4-phosphate => 6,7-Dimethyl-8-(D-ribityl)lumazine. 5-Amino-6-(1-D-ribitylamino)uracil + L-3,4-Dihydroxybutan-2-one 4-phosphate <=> 6,7-Dimethyl-8-(D-ribityl)lumazine + 2 H2O + Orthophosphate (R04457, EC 2.5.1.78). Catalysed by 6,7-dimethyl-8-ribityllumazine synthase: ribE (NMQ00_04080).
(7) 6,7-Dimethyl-8-(D-ribityl)lumazine => Riboflavin. 2 6,7-Dimethyl-8-(D-ribityl)lumazine <=> Riboflavin + 5-Amino-6-(1-D-ribitylamino)uracil (R00066, EC 2.5.1.9). Catalysed by riboflavin synthase: ribE (NMQ00_04070).
(8) Riboflavin => FMN. ATP + Riboflavin <=> ADP + FMN (R00549, EC 2.7.1.26). Catalysed by riboflavin kinase / FMN adenylyltransferase: NMQ00_09275.
(9) FMN => FAD. ATP + FMN <=> Diphosphate + FAD (R00161, EC 2.7.7.2). Catalysed by riboflavin kinase / FMN adenylyltransferase: NMQ00_09275.

Further reactions
* FMN => Reduced FMN. Reduced FMN + NADP+ <=> FMN + NADPH + H+ (R05706, EC 1.5.1.38). Catalysed by FMN reductase (NADPH): nfsA (NMQ00_11460).
* Dimethylallyl diphosphate => Dimethylallyl phosphate. Dimethylallyl diphosphate + H2O <=> Dimethylallyl phosphate + Orthophosphate (R12896, EC 3.6.1.-). Catalysed by ADP-ribose diphosphatase: NMQ00_06875.
* Prenol => Dimethylallyl phosphate. Prenol + ATP <=> Dimethylallyl phosphate + ADP (R12897, EC 2.7.1.-). Catalysed by hydroxyethylthiazole kinase: thiM (NMQ00_01320).

Modules complete in this genome
* Riboflavin biosynthesis, plants and bacteria, GTP => riboflavin/FMN/FAD (M00125)
